Pathway: Vancomycin resistance - Corynebacterium terpenotabidum
KEGG pathway cter01502
Organism: Corynebacterium terpenotabidum (Prokaryotes > Bacteria > Actinomycetota > Corynebacterium)
The steps and any description are KEGG's general ones. This genome's genes are matched to them by orthology.
Class: Human Diseases > Drug resistance: antimicrobial

[Genes]
- ddl (A606_07045): D-alanyl-alanine synthetase A [K01921; EC 6.3.2.4]
- A606_04655: UDP-N-acetylmuramoylalanyl-D-glutamyl-2,6-diaminopimelate-D-alanyl-D-alanine ligase [K01929; EC 6.3.2.10]
- mraY (A606_04660): phospho-N-acetylmuramoyl-pentapeptide-transferase [K01000; EC 2.7.8.13]
- murG (A606_04675): undecaprenyldiphospho-muramoylpentapeptide beta-N-acetylglucosaminyltransferase [K02563; EC 2.4.1.227]
